L-arginine degradation via ADI pathway in Syntrophomonas wolfei subsp. wolfei str. Goettingen G311

Class: Amino-acid degradation. Proteins placed by automatic annotation (unreviewed entries).

Sub-pathway: carbamoyl phosphate from L-arginine
Step 2 of 2: ornithine carbamoyltransferase (EC 2.1.3.3). Genes: arcB (Swol_2287, Q0AUM6)
  carbamoyl phosphate + L-ornithine = L-citrulline + phosphate + H(+) [RHEA:19513]
